(3S)-linalool biosynthesis

Organism: Zea mays NC350
Source: MaizeGDB_E2P2_NC350 E2P2 pathway table (computationally predicted pathway/genome database)

Identifier: PWY-7141
Synonyms: (S)-linalool biosynthesis; S-(+)-linalool biosynthesis
Pathway class: Aroma Compound Biosynthesis; Linalool Biosynthesis
Linked pathways: prenyl diphosphate -> mevalonate pathway I
Expected taxonomic range: Eukaryota
Expected taxonomic range: Eukaryota
References: PMID 15031409, 17440821, 15668008, 21488169, 11848932, 7864636, 20675444

Summary (from the reference record of this pathway):
General Background Linalool (3,7-dimethyl-1,6-octadien-3-ol), also spelt linaloöl) is an acyclic monoterpene alcohol with a pleasant fragrance associated with a diverse array of plants [PMID 7522061]. It is found in lavender, bergamot, jasmine, basil, rosemary, sage, star-anise, cinnamon, clove, nutmeg, coriander, cardamom, ginger, black pepper and mandarin, and is one of the three terpene compounds principally responsible for Muscat aroma. Linalool is a primary compound in floral scent research. Both enantiomeric forms, (3R)-linalool and (3S)-linalool, occur in nature. Linalool is involved as an attractant in plant interactions with pollinators, herbivores and parasitoids. It has also been shown to be induced by artificial wounding and by jasmonic acid [PMID 17440821]. The de novo synthesis of linalool has been demonstrated in floral tissues [PMID 17440821], barks and roots. Junipers, dicots and monocots emit linalool along with other monoterpenoids. Even though fungi typically do not produce monoterpenes, the de novo synthesis of linalool was demonstrate in some fungi, including the wine yeast strain, Saccharomyces cerevisiae M522, in the absence of grape derived precursors [PMID 15668008]. Recently, it has been demonstrated that linalool is a potent precursor for an advanced biofuel. It can be chemically converted to 1-methyl-cyclopent-2-enol and isobutylene. Dehydration of the alcohol gives rise to methylcyclopentadiene dimers which can be converted into a high density fuel [PMID 21488169]. About this Pathway This pathway naturally occurs in the plant Clarkia breweri, which produces a variety of terpenoids, with (3S)-linalool being a predominant one. GPP synthase (GPPS) catalyzes the synthesis of the C10 monoterpene geranyl diphosphate (GPP) from the C5 compounds isopentenyl diphosphate and dimethylallyl diphosphate [PMID 11848932]. A cDNA encoding the small subunit of the enzyme was isolated from Clarkia breweri and shown to have 45% amino acid sequence identity to the Mentha x piperita GPPS small subunit (GPPS.SSU) [PMID 15031409]. When the Clarkia breweri small subunit was coexpressed with the large subunit of GPPS from Mentha x piperita, it demonstrated geranyl diphosphate synthase activity in vitro [PMID 15031409]. The gene encoding the large subunit of the enzyme has not yet been isolated from Clarkia breweri. (3S)-linalool is produced in a single step from geranylpyrophosphate (GPP) by the monomeric enzyme EC 4.2.3.25, S-linalool synthase (LIS) [PMID 7864636]. LIS activity is detected only in floral tissues of the plant. The pathway was engineered in Saccharomyces cerevisiae to promote the production of (3S)-linalool for commercial purposes. The HMG genes were mutated in Saccharomyces cerevisiae to increase flux through the mevalonate pathway, giving rise to a higher yield of the precursor geranyl diphosphate. The Clarkia breweri Lis gene was simultaneously introduced to produce (S)-linalool synthase which led to enhanced synthesis of (3S)-linalool in yeast [PMID 20675444].

Reaction steps:
1. prenyl diphosphate + 3-methylbut-3-en-1-yl diphosphate => geranyl diphosphate + diphosphate (EC 2.5.1.1; GPPSYN-RXN)
   enzyme: dimethylallyltranstransferase, encoded by Zm00036ab111240, Zm00036ab335550
2. geranyl diphosphate + H2O => (3S)-linalool + diphosphate (EC 4.2.3.25; 4.2.3.25-RXN)
   enzyme: S-linalool synthase, encoded by Zm00036ab213900, Zm00036ab213920, Zm00036ab213930, Zm00036ab236110, Zm00036ab236150

Genes (7): Zm00036ab111240, Zm00036ab335550, Zm00036ab213900, Zm00036ab213920, Zm00036ab213930, Zm00036ab236110, Zm00036ab236150
